Pathway: RNA degradation - Hymenobacter cellulosivorans
KEGG pathway hcf03018
Organism: Hymenobacter cellulosivorans (Prokaryotes > Bacteria > Bacteroidota > Hymenobacter)
Derived from the reference map by orthology, which does not show that the pathway is active here.
Only part of this genome's gene assignments is listed here.
Class: Genetic Information Processing > Folding, sorting and degradation

The correct processing, quality control and turnover of cellular RNA molecules are critical to many aspects in the expression of genetic information. In eukaryotes, two major pathways of mRNA decay exist and both pathways are initiated by poly(A) shortening of the mRNA. In the 5' to 3' pathway, this is followed by decapping which then permits the 5' to 3' exonucleolytic degradation of transcripts. In the 3' to 5' pathway, the exosome, a large multisubunit complex, plays a key role. The exosome exists in archaeal cells, too. In bacteria, endoribonuclease E, a key enzyme involved in RNA decay and processing, organizes a protein complex called degradosome. RNase E or R interacts with the phosphate-dependent exoribonuclease polynucleotide phosphorylase, DEAD-box helicases, and additional factors in the RNA-degrading complex.

[Genes]
  pfkA (MUN80_20835): 6-phosphofructokinase [K00850; EC 2.7.1.11]
  ppk1 (MUN80_02265): polyphosphate kinase 1 [K00937; EC 2.7.4.1]
  ppk1 (MUN80_15835): polyphosphate kinase 1 [K00937; EC 2.7.4.1]
  pnp (MUN80_17715): polyribonucleotide nucleotidyltransferase [K00962; EC 2.7.7.8]
  eno (MUN80_00835): phosphopyruvate hydratase [K01689; EC 4.2.1.11]
  rho (MUN80_24990): transcription termination factor Rho [K03628]
  recQ (MUN80_00070): DNA helicase RecQ [K03654; EC 5.6.2.4]
  MUN80_12885: RecQ family ATP-dependent DNA helicase [K03654; EC 5.6.2.4]
  recQ (MUN80_19880): DNA helicase RecQ [K03654; EC 5.6.2.4]
  dnaK (MUN80_11780): molecular chaperone DnaK [K04043]
  groL (MUN80_19335): chaperonin GroEL [K04077; EC 5.6.1.7]
  MUN80_19585: DEAD/DEAH box helicase [K05592; EC 5.6.2.7]
  MUN80_07675: DEAD/DEAH box helicase [K11927; EC 5.6.2.7]
  MUN80_19460: DEAD/DEAH box helicase [K11927; EC 5.6.2.7]
  rnr (MUN80_05155): ribonuclease R [K12573; EC 3.1.13.1]
  rny (MUN80_09360): ribonucrease Y [K18682; EC 3.1.-.-]
